Pathway: Endocytosis - Sus scrofa (pig)
KEGG pathway ssc04144
Organism: Sus scrofa (pig) (Eukaryotes > Animals > Mammals > Artiodactyla)
Derived from the reference map by orthology, which does not show that the pathway is active here.
Class: Cellular Processes > Transport and catabolism

Endocytosis is a mechanism for cells to remove ligands, nutrients, and plasma membrane (PM) proteins, and lipids from the cell surface, bringing them into the cell interior. Transmembrane proteins entering through clathrin-dependent endocytosis (CDE) have sequences in their cytoplasmic domains that bind to the APs (adaptor-related protein complexes) and enable their rapid removal from the PM. In addition to APs and clathrin, there are numerous accessory proteins including dynamin. Depending on the various proteins that enter the endosome membrane, these cargoes are sorted to distinct destinations. Some cargoes, such as nutrient receptors, are recycled back to the PM. Ubiquitylated membrane proteins, such as activated growth-factor receptors, are sorted into intraluminal vesicles and eventually end up in the lysosome lumen via multivesicular endosomes (MVEs). There are distinct mechanisms of clathrin-independent endocytosis (CIE) depending upon the cargo and the cell type.

[Interactions and regulation (reference wiring, genes placed by orthology)]
  TGFBR1/TGFBR2 phosphorylates SMAD2/SMAD3.
  The complex of SH3KBP1 + SH3GL2 group (SH3GL2, SH3GL3, SH3GL1, SH3GLB1, SH3GLB2) + CBLC/CBL/CBLB binds EGFR group (EGFR, PDGFRA, FGFR2, FGFR3, FGFR4, IGF1R).
  The complex of EPN3/EPN1/EPN2 + EPS15L1/EPS15 binds EGFR group.
  The complex of CLTA/CLTB/CLTC + AP2A2 group (AP2A2, AP2A1, AP2B1, AP2M1, AP2S1) binds EHD2.
  CBLC group (CBLC, CBL, CBLB, NEDD4, NEDD4L, MDM2, TRAF6, RNF41, SMURF1, SMURF2, WWP1) ubiquitinates EGFR group.
  The complex of LDLRAP1 + DAB2 binds LDLR.
  The complex of GRK1 group (GRK1, GRK7, GRK3, GRK2, GRK5, GRK4, GRK6) + ARRB2/ARRB1 phosphorylates CCR5 group (CCR5, CXCR2, CXCR4, 100515345 [CXCR1]).
  RHOA binds IL2RA/IL2RB/IL2RG.
  SRC phosphorylates CAV1/CAV2/CAV3.
  EHD3 binds RBSN.
  RBSN binds RAB4A and EHD1.
  RAB4A binds RUFY2/RUFY1.
  EHD1 binds RAB11FIP2/RAB11FIP5/RAB11FIP1.
  RAB11FIP2/RAB11FIP5/RAB11FIP1 binds RAB11A/RAB11B.
  VPS45 binds RBSN.
  CHMP5 binds VPS4B/VPS4A.
  VPS4B/VPS4A binds VTA1.
  CHMP7 binds CHMP4B/CHMP4A/CHMP4C.
  CHMP4B/CHMP4A/CHMP4C binds PDCD6IP.
  CHMP1B/CHMP1A binds the complex of VPS4B/VPS4A + VTA1 and CHMP2A/CHMP2B.
  HGS binds STAM2/STAM.
  MVB12B/MVB12A binds PDCD6IP.

[Genes]
  PIP5K1C (100521362): phosphatidylinositol 4-phosphate 5-kinase type-1 gamma isoform X1 [K00889; EC 2.7.1.68]
  PIP5K1A (100624272): phosphatidylinositol 4-phosphate 5-kinase type-1 alpha [K00889; EC 2.7.1.68]
  PIP5K1B (102167387): phosphatidylinositol 4-phosphate 5-kinase type-1 beta isoform X1 [K00889; EC 2.7.1.68]
  GRK1 (100620646): rhodopsin kinase [K00909; EC 2.7.11.14]
  GRK7 (397114): rhodopsin kinase precursor [K00909; EC 2.7.11.14]
  GRK3 (100156449): beta-adrenergic receptor kinase 2 isoform X1 [K00910; EC 2.7.11.15]
  GRK2 (100513842): beta-adrenergic receptor kinase 1 [K00910; EC 2.7.11.15]
  PLD1 (100519446): phospholipase D1 [K01115; EC 3.1.4.4]
  PLD2 (414900): phospholipase D2 [K01115; EC 3.1.4.4]
  DNM1 (100153921): dynamin-1 isoform X6 [K01528; EC 3.6.5.5]
  DNM3 (100622420): dynamin-3 isoform X1 [K01528; EC 3.6.5.5]
  HRAS (110259208): GTPase HRas isoform X1 [K02833]
  TRAF6 (396629): TNF receptor-associated factor 6 [K03175; EC 2.3.2.27]
  HSPA1L (100144518): heat shock 70 kDa protein 1-like [K03283]
  HSPA8 (100511890): heat shock cognate 71 kDa protein [K03283]
  HSPA1B (396648): heat shock 70 kDa protein 1B [K03283]
  HSPA6 (396906): heat shock 70 kDa protein [K03283]
  100515345: LOW QUALITY PROTEIN: C-X-C chemokine receptor type 2 [K04175]
  CCR5 (414371): C-C chemokine receptor type 5 [K04180]
  CXCR4 (396659): C-X-C chemokine receptor type 4 [K04189]
  PARD3 (100512009): LOW QUALITY PROTEIN: partitioning defective 3 homolog [K04237]
  EGFR (397070): epidermal growth factor receptor precursor [K04361; EC 2.7.10.1]
  PDGFRA (100627123): platelet-derived growth factor receptor alpha precursor [K04363; EC 2.7.10.1]
  TGFBR2 (100038019): TGF-beta receptor type-2 [K04388; EC 2.7.11.30]
  CDC42 (780428): cell division control protein 42 homolog [K04393]
  ARRB2 (100170767): beta-arrestin-2 isoform X1 [K04439]
  ARRB1 (100521141): beta-arrestin-1 isoform X3 [K04439]
  SMAD2 (100155304): mothers against decapentaplegic homolog 2 [K04500]
  SMAD3 (397260): mothers against decapentaplegic homolog 3 [K04500, K23605]
  RHOA (396849): transforming protein RhoA [K04513]
  CLTA (100187581): clathrin light chain A isoform X1 [K04644]
  CLTB (100525860): clathrin light chain B isoform X1 [K04645]
  CLTC (100271929): clathrin heavy chain 1 [K04646]
  TGFBR1 (396665): TGF-beta receptor type-1 precursor [K04674; EC 2.7.11.30]
  SMURF1 (100621443): E3 ubiquitin-protein ligase SMURF1 isoform X1 [K04678; EC 2.3.2.26]
  SMURF2 (100627676): E3 ubiquitin-protein ligase SMURF2 isoform X1 [K04678; EC 2.3.2.26]
  ZFYVE16 (100511806): zinc finger FYVE domain-containing protein 16 [K04679]
  ZFYVE9 (100517164): zinc finger FYVE domain-containing protein 9 isoform X1 [K04679]
  STAM2 (100157042): signal transducing adapter molecule 2 isoform X1 [K04705]
  STAM (100523271): LOW QUALITY PROTEIN: signal transducing adapter molecule 1 [K04705]
  CBLC (100511697): Cbl proto-oncogene, E3 ubiquitin protein ligase C [K04707, K22518; EC 2.3.2.27, 2.3.2.27]
  CBL (100518854): E3 ubiquitin-protein ligase CBL isoform X1 [K04707; EC 2.3.2.27]
  CBLB (100621690): E3 ubiquitin-protein ligase CBL-B isoform X1 [K04707, K22517; EC 2.3.2.27, 2.3.2.27]
  CXCR2 (100124654): C-X-C chemokine receptor type 2 isoform X1 [K05050]
  IL2RA (396814): interleukin-2 receptor subunit alpha precursor [K05068]
  IL2RB (100621776): interleukin-2 receptor subunit beta isoform X1 [K05069]
  IL2RG (397156): cytokine receptor common subunit gamma precursor [K05070]
  IGF1R (397350): insulin-like growth factor 1 receptor precursor [K05087; EC 2.7.10.1]
  FGFR2 (396762): fibroblast growth factor receptor 2 precursor [K05093; EC 2.7.10.1]
  FGFR3 (100514115): fibroblast growth factor receptor 3 isoform X1 [K05094; EC 2.7.10.1]
  FGFR4 (100127133): fibroblast growth factor receptor 4 [K05095; EC 2.7.10.1]
  WWP1 (100157283): WW domain containing E3 ubiquitin protein ligase 1 [K05633; EC 2.3.2.26]
  SRC (100154503): proto-oncogene tyrosine-protein kinase Src isoform X3 [K05704; EC 2.7.10.2]
  GIT1 (100520151): ARF GTPase-activating protein GIT1 isoform X1 [K05737]
  ARPC5L (100154462): actin-related protein 2/3 complex subunit 5-like protein [K05754]
  ARPC5 (100174965): actin-related protein 2/3 complex subunit 5 [K05754]
  ARPC4 (100155875): actin-related protein 2/3 complex subunit 4 [K05755]
  ARPC3 (100154518): actin-related protein 2/3 complex subunit 3 [K05756]
  ARPC1A (100174963): actin-related protein 2/3 complex subunit 1A [K05757]
  ARPC1B (100174964): actin-related protein 2/3 complex subunit 1B [K05757]
  ARPC2 (100153175): actin-related protein 2/3 complex subunit 2 [K05758]
  PRKCI (100174945): protein kinase C iota type [K06069; EC 2.7.11.13]
  PARD6B (100151957): partitioning defective 6 homolog beta [K06093]
  PARD6G (100522059): partitioning defective 6 homolog gamma [K06093]
  PARD6A (100623575): partitioning defective 6 homolog alpha isoform X1 [K06093]
  CAV1 (404693): caveolin-1 isoform b [K06278]
  TFRC (397062): transferrin receptor protein 1 [K06503]
  IGF2R (397214): cation-independent mannose-6-phosphate receptor precursor [K06564]
  MDM2 (100125959): E3 ubiquitin-protein ligase Mdm2 [K06643; EC 2.3.2.27]
  SLA-3 (100037288): MHC class I antigen 3 precursor [K06751]
  SLA-1B (100037293): MHC class I antigen 1 isoform X2 [K06751]
  SLA-5B (100135029): MHC class I antigen 5 precursor [K06751]
  SLA-2 (100135031): MHC class I antigen 2 precursor [K06751]
  SLA-8 (100135036): MHC class I antigen 8 precursor [K06751]
  SLA-6 (100135037): MHC class I antigen 6 precursor [K06751]
  SLA-1A (100513601): MHC class I antigen [K06751]
  SLA-7 (396650): MHC class I antigen 7 precursor [K06751]
  RAB35 (100151805): ras-related protein Rab-35 [K07876]
  RAB4A (100154662): ras-related protein Rab-4A isoform X1 [K07879]
  RAB5A (100144499): ras-related protein Rab-5A [K07887]
  RAB5B (100625381): ras-related protein Rab-5B [K07888]
  RAB5C (100523862): ras-related protein Rab-5C [K07889]
  RAB22A (100144535): ras-related protein Rab-22A [K07891]
  RAB31 (100737127): ras-related protein Rab-31 [K07891]
  RAB7A (100622795): ras-related protein Rab-7a isoform X1 [K07897; EC 3.6.5.2]
  RAB8A (100511006): ras-related protein Rab-8A [K07901]
  RAB10 (100526104): ras-related protein Rab-10 [K07903]
  RAB11A (595117): ras-related protein Rab-11A [K07904]
  RAB11B (100513782): ras-related protein Rab-11B [K07905]
  ARF2 (100270721): ADP-ribosylation factor 2 [K07937]
  ARF1 (100301914): ADP-ribosylation factor 1 [K07937]
  ARF3 (100301570): ADP-ribosylation factor 3 [K07938]
  ARF4 (595108): ADP-ribosylation factor 4 [K07939]
  ARF5 (100270722): ADP-ribosylation factor 5 [K07940]
  ARF6 (780425): ADP-ribosylation factor 6 [K07941]
  GRK5 (100152937): G protein-coupled receptor kinase 5 isoform X1 [K08291; EC 2.7.11.16]
  GRK4 (100519668): G protein-coupled receptor kinase 4 isoform X1 [K08291; EC 2.7.11.16]
  GRK6 (110259389): G protein-coupled receptor kinase 6 isoform X1 [K08291; EC 2.7.11.16]
  DNAJC6 (406190): putative tyrosine-protein phosphatase auxilin [K09526]
  PML (100157336): LOW QUALITY PROTEIN: protein PML [K10054; EC 2.3.2.-]
  CAPZA1 (100037957): F-actin-capping protein subunit alpha-1 [K10364]
  CAPZA2 (100037958): F-actin-capping protein subunit alpha-2 [K10364]
  CAPZA3 (100523552): F-actin-capping protein subunit alpha-3 [K10364]
  CAPZB (100134958): F-actin-capping protein subunit beta [K10365]
  KIF5A (100519957): kinesin heavy chain isoform X1 [K10396; EC 5.6.1.3]
  KIF5C (100622102): kinesin heavy chain [K10396; EC 5.6.1.3]
  KIF5B (595132): kinesin-1 heavy chain [K10396; EC 5.6.1.3]
  NEDD4 (100514504): E3 ubiquitin-protein ligase NEDD4 isoform X1 [K10591; EC 2.3.2.26]
  SH3GL2 (100155580): endophilin-A1 isoform X1 [K11247]
  SH3GL3 (100157660): endophilin-A3 isoform X1 [K11247]
  SH3GL1 (100523947): endophilin-A2 isoform X2 [K11247]
  SH3GLB1 (100316852): endophilin-B1 [K11248]
  AP2A2 (100513262): AP-2 complex subunit alpha-2 isoform X1 [K11824]
  AP2A1 (100520250): AP-2 complex subunit alpha-1 isoform X1 [K11824]
  AP2B1 (100620457): AP-2 complex subunit beta [K11825]
  AP2M1 (100626761): AP-2 complex subunit mu [K11826]
  AP2S1 (100514408): AP-2 complex subunit sigma isoform 1 [K11827]
  USP8 (100157546): ubiquitin carboxyl-terminal hydrolase 8 isoform X1 [K11839; EC 3.4.19.12]
  STAMBP (100516729): STAM-binding protein [K11866; EC 3.4.19.12]
  RNF41 (100157936): E3 ubiquitin-protein ligase NRDP1 [K11981; EC 2.3.2.27]
  HGS (106508767): hepatocyte growth factor-regulated tyrosine kinase substrate isoform X1 [K12182]
  TSG101 (100524238): LOW QUALITY PROTEIN: tumor susceptibility gene 101 protein [K12183]
  VPS28 (100154859): vacuolar protein sorting-associated protein 28 homolog [K12184]
  VPS37B (100152918): vacuolar protein sorting-associated protein 37B [K12185]
  VPS37C (100511491): vacuolar protein sorting-associated protein 37C [K12185]
  VPS37A (100513122): vacuolar protein sorting-associated protein 37A isoform X2 [K12185]
  VPS37D (100524550): vacuolar protein sorting-associated protein 37D [K12185]
  MVB12B (102159800): multivesicular body subunit 12B isoform X1 [K12186]
  MVB12A (110259321): LOW QUALITY PROTEIN: multivesicular body subunit 12A [K12186]
  SNF8 (100621229): vacuolar-sorting protein SNF8 [K12188]
  VPS25 (100622124): vacuolar protein-sorting-associated protein 25 [K12189]
  VPS36 (100513172): vacuolar protein-sorting-associated protein 36 isoform X1 [K12190]
  CHMP2A (100622139): charged multivesicular body protein 2a [K12191]
  CHMP2B (100516044): charged multivesicular body protein 2b [K12192]
  CHMP3 (100522249): charged multivesicular body protein 3 isoform X1 [K12193]
  CHMP4B (100516767): charged multivesicular body protein 4b [K12194]
  CHMP4A (100520257): charged multivesicular body protein 4a isoform X2 [K12194]
  CHMP6 (100512857): charged multivesicular body protein 6 [K12195]
  VPS4B (100625338): vacuolar protein sorting-associated protein 4B [K12196]
  VPS4A (100627841): vacuolar protein sorting-associated protein 4A [K12196]
  CHMP1B (100623785): charged multivesicular body protein 1b [K12197]
  CHMP1A (100628127): charged multivesicular body protein 1a [K12197]
  CHMP5 (100513035): charged multivesicular body protein 5 [K12198]
  VTA1 (100155445): vacuolar protein sorting-associated protein VTA1 homolog isoform X1 [K12199]
  PDCD6IP (100512811): programmed cell death 6-interacting protein isoform X1 [K12200]
  EHD2 (100624668): EH domain-containing protein 2 [K12469]
  SH3KBP1 (100522530): SH3 domain-containing kinase-binding protein 1 isoform X1 [K12470]
  EPN3 (100737860): epsin-3 isoform X1 [K12471]
  EPN1 (100738636): epsin-1 isoform X1 [K12471]
  EPN2 (102161291): epsin-2 isoform X1 [K12471]
  EPS15L1 (100514037): epidermal growth factor receptor substrate 15-like 1 isoform X6 [K12472]
  EPS15 (100518076): epidermal growth factor receptor substrate 15 isoform X1 [K12472]
  LDLR (396801): low-density lipoprotein receptor precursor [K12473]
  LDLRAP1 (100125967): low density lipoprotein receptor adapter protein 1 isoform X1 [K12474]
  DAB2 (100519746): disabled homolog 2 isoform X1 [K12475]
  EHD3 (100621933): EH domain-containing protein 3 [K12476]
  EHD4 (100738234): EH domain-containing protein 4 [K12477]
  EEA1 (100153403): LOW QUALITY PROTEIN: early endosome antigen 1 [K12478]
  VPS45 (100514766): vacuolar protein sorting-associated protein 45 [K12479]
  RBSN (100737976): rabenosyn-5 [K12481]
  RUFY2 (100154292): LOW QUALITY PROTEIN: RUN and FYVE domain-containing protein 2 [K12482]
  RUFY1 (100519354): RUN and FYVE domain-containing protein 1 isoform X2 [K12482]
  EHD1 (100516416): EH domain-containing protein 1 [K12483]
  RAB11FIP2 (100153733): rab11 family-interacting protein 2 [K12484]
  RAB11FIP5 (100622743): rab11 family-interacting protein 5 isoform X4 [K12484]
  RAB11FIP1 (100625212): rab11 family-interacting protein 1 [K12484]
  RAB11FIP3 (100519135): rab11 family-interacting protein 3 [K12485]
  RAB11FIP4 (100524645): rab11 family-interacting protein 4 isoform X2 [K12485]
  SMAP2 (100145888): stromal membrane-associated protein 2 [K12486]
  SMAP1 (100513326): stromal membrane-associated protein 1 isoform X5 [K12486]
  GIT2 (100154195): ARF GTPase-activating protein GIT2 isoform X7 [K12487]
  ASAP2 (100513350): arf-GAP with SH3 domain, ANK repeat and PH domain-containing protein 2 isoform X1 [K12488]
  ASAP3 (100626125): LOW QUALITY PROTEIN: arf-GAP with SH3 domain, ANK repeat and PH domain-containing protein 3 [K12488]
  ASAP1 (106509950): arf-GAP with SH3 domain, ANK repeat and PH domain-containing protein 1 isoform X1 [K12488]
  ACAP3 (100524443): arf-GAP with coiled-coil, ANK repeat and PH domain-containing protein 3 isoform X1 [K12489]
  ACAP1 (100623422): arf-GAP with coiled-coil, ANK repeat and PH domain-containing protein 1 [K12489]
  ACAP2 (100627914): arf-GAP with coiled-coil, ANK repeat and PH domain-containing protein 2 isoform X1 [K12489]
  ARAP3 (100511744): arf-GAP with Rho-GAP domain, ANK repeat and PH domain-containing protein 3 isoform X5 [K12490]
  AGAP1 (100620812): arf-GAP with GTPase, ANK repeat and PH domain-containing protein 1 isoform X1 [K12491]
  AGAP3 (100625238): arf-GAP with GTPase, ANK repeat and PH domain-containing protein 3 isoform X3 [K12491]
  ARFGAP1 (110257378): ADP-ribosylation factor GTPase-activating protein 1 isoform X1 [K12492]
  ARFGAP2 (100513395): ADP-ribosylation factor GTPase-activating protein 2 [K12493]
  ARFGAP3 (100523962): ADP-ribosylation factor GTPase-activating protein 3 isoform X1 [K12493]
  PSD (100157049): LOW QUALITY PROTEIN: PH and SEC7 domain-containing protein 1 [K12494]
  PSD3 (100623956): PH and SEC7 domain-containing protein 3 isoform X6 [K12494]
  PSD2 (100737524): PH and SEC7 domain-containing protein 2 isoform X1 [K12494]
  IQSEC3 (100515547): LOW QUALITY PROTEIN: IQ motif and SEC7 domain-containing protein 3 [K12495]
  IQSEC2 (100520058): IQ motif and SEC7 domain-containing protein 2 isoform X5 [K12495]
  IQSEC1 (100622196): IQ motif and SEC7 domain-containing protein 1 isoform X1 [K12495]
  BIN1 (100037305): myc box-dependent-interacting protein 1 [K12562]
  AMPH (100626324): amphiphysin [K12562]
  CAV2 (100125375): caveolin-2 [K12958]
  CAV3 (641358): caveolin-3 [K12959]
  NEDD4L (100512083): E3 ubiquitin-protein ligase NEDD4-like isoform X1 [K13305; EC 2.3.2.26]
  FOLR3 (396784): folate receptor 1 precursor [K13649]
  FOLR2 (396853): folate receptor 2 precursor [K13649]
  FOLR1 (397579): folate receptor alpha precursor [K13649]
  PIP5KL1 (100523714): phosphatidylinositol 4-phosphate 5-kinase-like protein 1 [K13712; EC 2.7.1.68]
  CHMP7 (110256869): charged multivesicular body protein 7 [K15053]
  ACTR2 (100174962): actin-related protein 2 [K17260]
  AGAP2 (100622675): arf-GAP with GTPase, ANK repeat and PH domain-containing protein 2 isoform X1 [K17848]
  SNX1 (100153561): sorting nexin-1 [K17917]
  SNX2 (100626970): sorting nexin-2 isoform X2 [K17917]
  SNX12 (100155023): sorting nexin-12 [K17918]
  SNX3 (100627262): sorting nexin-3 isoform X1 [K17918]
  SNX4 (110256410): sorting nexin-4 isoform X1 [K17919]
  SNX6 (100154775): sorting nexin-6 [K17920]
  SNX5 (100155390): sorting nexin-5 isoform X3 [K17920]
  SNX32 (100511178): sorting nexin-32 isoform X4 [K17920]
  ARAP1 (100511767): LOW QUALITY PROTEIN: arf-GAP with Rho-GAP domain, ANK repeat and PH domain-containing protein 1 [K18439]
  ARAP2 (100521564): arf-GAP with Rho-GAP domain, ANK repeat and PH domain-containing protein 2 isoform X2 [K18440]
  CYTH2 (100240721): cytohesin-2 [K18441]
  CYTH4 (100240722): cytohesin-4 [K18441]
  CYTH1 (100515446): cytohesin-1 isoform X1 [K18441]
  CYTH3 (110259845): cytohesin-3 isoform X1 [K18441]
  ARFGEF1 (100156861): brefeldin A-inhibited guanine nucleotide-exchange protein 1 [K18442]
  ARFGEF2 (100523757): brefeldin A-inhibited guanine nucleotide-exchange protein 2 isoform X1 [K18442]
  GBF1 (100154193): LOW QUALITY PROTEIN: Golgi-specific brefeldin A-resistance guanine nucleotide exchange factor 1 [K18443]
  WASHC1 (100512536): WASH complex subunit 1 [K18461]
  100522401: LOW QUALITY PROTEIN: WASH complex subunit 2A [K18462]
  WASHC3 (102165500): WASH complex subunit 3 isoform X1 [K18463]
  WASHC5 (100152185): WASH complex subunit 5 isoform X1 [K18464]
  WASHC4 (100520136): LOW QUALITY PROTEIN: WASH complex subunit 4 [K18465]
  VPS26A (100155086): vacuolar protein sorting-associated protein 26A isoform X1 [K18466]
  VPS26B (100192441): vacuolar protein sorting-associated protein 26B [K18466]
  VPS29 (100737886): vacuolar protein sorting-associated protein 29 isoform X2 [K18467]
  VPS35 (100623578): vacuolar protein sorting-associated protein 35 [K18468]
  ACTR3B (102159531): actin-related protein 3B isoform X1 [K18584]
  ACTR3 (396738): actin-related protein 3 [K18584]
  PRKCZ (100533200): protein kinase C zeta type [K18952; EC 2.7.11.13]
  SPART (100152415): spartin [K19366]
  SPG21 (100514084): maspardin [K19367]
  ZFYVE27 (100154382): protrudin [K19368]
  WIPF1 (100154822): WAS/WASL-interacting protein family member 1 [K19475]
  WIPF3 (100514743): LOW QUALITY PROTEIN: WAS/WASL-interacting protein family member 3 [K19475]
  WIPF2 (100525252): WAS/WASL-interacting protein family member 2 [K19475]
  IST1 (100626669): vacuolar protein sorting-associated protein IST1 [K19476]
  SH3GLB2 (100156344): endophilin-B2 isoform X11 [K21269]
  DNM2 (100622538): dynamin-2 isoform X1 [K23484; EC 3.6.5.5]
  WASL (100525017): neural Wiskott-Aldrich syndrome protein isoform X2 [K23612]
  CHMP4C (100154336): charged multivesicular body protein 4c [K24782]
